Folate transport and metabolism - Mesorhizobium onobrychidis
KEGG pathway moh04981
Organism: Mesorhizobium onobrychidis (Prokaryotes > Bacteria > Alphaproteobacteria > Mesorhizobium)
Genes are placed on KEGG's reference pathway by orthology. The organism may not use every step.
Class: Organismal Systems > Digestive system

Genes
- IHQ72_05830: 5-formyltetrahydrofolate cyclo-ligase [K01934; EC 6.3.3.2]
- IHQ72_22225: 5-formyltetrahydrofolate cyclo-ligase [K01934; EC 6.3.3.2]
- IHQ72_17180: dihydrofolate reductase [K00287; EC 1.5.1.3]
- IHQ72_24350: serine hydroxymethyltransferase [K00600; EC 2.1.2.1]
- IHQ72_17145: thymidylate synthase [K00560; EC 2.1.1.45]
- IHQ72_17890: methyltetrahydrofolate cobalamin methyltransferase [K00548; EC 2.1.1.13]
- bmt (IHQ72_17990): betaine--homocysteine S-methyltransferase [K00548; EC 2.1.1.13]
- metH (IHQ72_24595): methionine synthase [K00548; EC 2.1.1.13]
